Organism: Thermodesulfovibrio aggregans. Proteins placed by automatic annotation (unreviewed entries).

Sub-pathway: (S)-tetrahydrodipicolinate from L-aspartate
Step 1 of 4: aspartate kinase (EC 2.7.2.4). Genes: TAGGR_1941 (A0A0U9HPH7)
  L-aspartate + ATP = 4-phospho-L-aspartate + ADP [RHEA:23776]
Step 2 of 4: aspartate-semialdehyde dehydrogenase (EC 1.2.1.11). Genes: asd (TAGGR_1787, A0A0U9HS85)
  L-aspartate 4-semialdehyde + phosphate + NADP(+) = 4-phospho-L-aspartate + NADPH + H(+) [RHEA:24284]
Step 3 of 4: 4-hydroxy-tetrahydrodipicolinate synthase (EC 4.3.3.7). Genes: dapA (TAGGR_1328, A0A0U9I8Q9)
  L-aspartate 4-semialdehyde + pyruvate = (2S,4S)-4-hydroxy-2,3,4,5-tetrahydrodipicolinate + H2O + H(+) [RHEA:34171]
Step 4 of 4: 4-hydroxy-tetrahydrodipicolinate reductase (EC 1.17.1.8). Genes: dapB (TAGGR_361, A0A0U9HRZ1)
  (S)-2,3,4,5-tetrahydrodipicolinate + NAD(+) + H2O = (2S,4S)-4-hydroxy-2,3,4,5-tetrahydrodipicolinate + NADH + H(+) [RHEA:35323]
  (S)-2,3,4,5-tetrahydrodipicolinate + NADP(+) + H2O = (2S,4S)-4-hydroxy-2,3,4,5-tetrahydrodipicolinate + NADPH + H(+) [RHEA:35331]

Sub-pathway: LL-2,6-diaminopimelate from (S)-tetrahydrodipicolinate (aminotransferase route)
Step 1 of 1: LL-diaminopimelate aminotransferase (EC 2.6.1.83). Genes: TAGGR_1745 (A0A0U9HUN3)
  (2S,6S)-2,6-diaminopimelate + 2-oxoglutarate = (S)-2,3,4,5-tetrahydrodipicolinate + L-glutamate + H2O + H(+) [RHEA:23988]

Sub-pathway: DL-2,6-diaminopimelate from LL-2,6-diaminopimelate
Step 1 of 1: diaminopimelate epimerase (EC 5.1.1.7). Genes: dapF (TAGGR_1195, A0A0U9HQM4)
  (2S,6S)-2,6-diaminopimelate = meso-2,6-diaminopimelate [RHEA:15393]

Sub-pathway: L-lysine from DL-2,6-diaminopimelate
Step 1 of 1: diaminopimelate decarboxylase (EC 4.1.1.20). Genes: lysA (TAGGR_1196, A0A0U9HLY7)
  meso-2,6-diaminopimelate + H(+) = L-lysine + CO2 [RHEA:15101]

Pathway: L-lysine biosynthesis via DAP pathway (amino-acid biosynthesis) in Thermodesulfovibrio aggregans.
